# Protein homeostasis > autophagy > nucleation complexes > auxiliary ATG6-stability component TRAF1

Organism: Triticum dicoccoides
Source: MapMan bin assignment (PLAZA 5.0)

Genes assigned to this bin (6):
LOC119269178, LOC119286074, LOC119299347, LOC119307532, LOC119348916, TRIDC3BG051590

Identifier: 19.3.2.3
Parent bin: Protein homeostasis > autophagy > nucleation complexes
